MapMan bin: Vesicle trafficking > endocytic trafficking > Retromer-mediated protein recycling > regulatory factor (SNX2)
Species: Avicennia marina
Database: MapMan bin assignment (PLAZA 5.0)
Identifier: 22.4.2.3
Parent bin: Vesicle trafficking > endocytic trafficking > Retromer-mediated protein recycling

Genes assigned to this bin (4):
MSTRG.12689, MSTRG.17893, MSTRG.27299, MSTRG.8355
